One subsystem of EMBL GEMs Mycobacterium obuense DSM 44075, a genome-scale metabolic model of Mycobacterium obuense DSM 44075: 3 reactions and 4 genes.
The model file names no subsystems; reactions are grouped by the subsystem or pathway that their identifiers have in BiGG, VMH, KEGG or MetaCyc, so a group may be only a fragment of its pathway.

- H2O + Acetamide => Acetate + Ammonium in the cytosol. Amidase (EC 3.5.1.4), encoded by WP_048422882.1.
- Choline + NAD+ => Betaine aldehyde + H+ + NADH in the cytosol. Choline dehydrogenase (EC 1.1.1.1), encoded by WP_048422473.1 or WP_048422533.1 or WP_048422645.1.
- H+ + Ammonium hydroxide <=> H2O + Ammonium in the cytosol. NH4OH dissociation, no gene assigned.

Subsystem: Other Amino Acid Metabolism